Pathway: Pyruvate metabolism - Staphylococcus devriesei
KEGG pathway sdev00620
Organism: Staphylococcus devriesei (Prokaryotes > Bacteria > Bacilli > Staphylococcus)
Genes are placed on KEGG's reference pathway by orthology. The organism may not use every step.
Class: Metabolism > Carbohydrate metabolism

Pyruvate oxidation, pyruvate => acetyl-CoA (module M00307, complete in this genome)
Step 1: Pyruvate + Thiamin diphosphate => 2-(alpha-Hydroxyethyl)thiamine diphosphate. Pyruvate + Thiamin diphosphate <=> 2-(alpha-Hydroxyethyl)thiamine diphosphate + CO2 (R00014, EC 1.2.4.1). Catalysed by pyruvate dehydrogenase E1 component subunit alpha: pdhA (Q2T90_10650); pyruvate dehydrogenase E1 component subunit beta: Q2T90_10655.
Step 2: 2-(alpha-Hydroxyethyl)thiamine diphosphate + Enzyme N6-(lipoyl)lysine <=> [Dihydrolipoyllysine-residue acetyltransferase] S-acetyldihydrolipoyllysine + Thiamin diphosphate (R03270, EC 1.2.4.1). Catalysed by pyruvate dehydrogenase E1 component subunit alpha: pdhA; pyruvate dehydrogenase E1 component subunit beta: Q2T90_10655.
Step 3: [Dihydrolipoyllysine-residue acetyltransferase] S-acetyldihydrolipoyllysine <=> Acetyl-CoA + Enzyme N6-(dihydrolipoyl)lysine. Acetyl-CoA + Enzyme N6-(dihydrolipoyl)lysine <=> CoA + [Dihydrolipoyllysine-residue acetyltransferase] S-acetyldihydrolipoyllysine (R02569, EC 2.3.1.12). Catalysed by pyruvate dehydrogenase E2 component (dihydrolipoyllysine-residue acetyltransferase): Q2T90_10660.
Alternative to steps 1-3: Pyruvate => Acetyl-CoA. Pyruvate + CoA + NAD+ <=> Acetyl-CoA + CO2 + NADH + H+ (R00209, EC 1.2.1.104). Catalysed by pyruvate dehydrogenase E1 component subunit alpha: pdhA; pyruvate dehydrogenase E1 component subunit beta: Q2T90_10655; dihydrolipoyl dehydrogenase: lpdA (Q2T90_10665), lpdA (Q2T90_00845); pyruvate dehydrogenase E2 component (dihydrolipoyllysine-residue acetyltransferase): Q2T90_10660. Alternatively: 2 Reduced ferredoxin + Acetyl-CoA + CO2 + 2 H+ <=> 2 Oxidized ferredoxin + Pyruvate + CoA (R01196, EC 1.2.7.11). Catalysed by 2-oxoglutarate/2-oxoacid ferredoxin oxidoreductase subunit alpha: Q2T90_11510; 2-oxoglutarate/2-oxoacid ferredoxin oxidoreductase subunit beta: Q2T90_11515.
Step 4: Enzyme N6-(dihydrolipoyl)lysine <=> Enzyme N6-(lipoyl)lysine. Enzyme N6-(dihydrolipoyl)lysine + NAD+ <=> Enzyme N6-(lipoyl)lysine + NADH + H+ (R07618, EC 1.8.1.4). Catalysed by dihydrolipoyl dehydrogenase: lpdA.

Phosphate acetyltransferase-acetate kinase pathway, acetyl-CoA => acetate (module M00579, complete in this genome)
Step 1: Acetyl-CoA <=> Acetyl phosphate. Acetyl-CoA + Orthophosphate <=> CoA + Acetyl phosphate (R00230, EC 2.3.1.8). Catalysed by phosphate acetyltransferase: pta (Q2T90_08225).
Step 2: Acetyl phosphate <=> Acetate. ATP + Acetate <=> ADP + Acetyl phosphate (R00315, EC 2.7.2.1). Catalysed by acetate kinase: Q2T90_01705.

Further reactions
Pyruvate <=> Phosphoenolpyruvate. ATP + Pyruvate + Orthophosphate <=> AMP + Phosphoenolpyruvate + Diphosphate (R00206, EC 2.7.9.1). Catalysed by pyruvate, orthophosphate dikinase: ppdK (Q2T90_05400).
Phosphoenolpyruvate => Pyruvate. ATP + Pyruvate <=> ADP + Phosphoenolpyruvate (R00200, EC 2.7.1.40). Catalysed by pyruvate kinase: pyk (Q2T90_01640).
Pyruvate => Acetyl phosphate. Pyruvate + Orthophosphate + Oxygen <=> Acetyl phosphate + Hydrogen peroxide + CO2 (R00207, EC 1.2.3.3). Catalysed by pyruvate oxidase: Q2T90_05140.
Acetyl phosphate => Acetate. Acetyl phosphate + H2O <=> Acetate + Orthophosphate (R00317, EC 3.6.1.7). Catalysed by acylphosphatase: Q2T90_00345.
Acetate <=> Acetyl adenylate. ATP + Acetate <=> Diphosphate + Acetyl adenylate (R00316, EC 6.2.1.1). Catalysed by acetyl-CoA synthetase: Q2T90_05405.
Acetyl adenylate <=> Acetyl-CoA. Acetyl adenylate + CoA <=> AMP + Acetyl-CoA (R00236, EC 6.2.1.1). Catalysed by acetyl-CoA synthetase: Q2T90_05405.
Acetyl-CoA => Acetoacetyl-CoA. 2 Acetyl-CoA <=> CoA + Acetoacetyl-CoA (R00238, EC 2.3.1.9). Catalysed by acetyl-CoA C-acetyltransferase: Q2T90_08160, Q2T90_05175.
(S)-Malate <=> Pyruvate. (S)-Malate + NAD+ <=> Pyruvate + CO2 + NADH + H+ (R00214, EC 1.1.1.38). Catalysed by malate dehydrogenase (oxaloacetate-decarboxylating): Q2T90_01660.
Pyruvate => Oxaloacetate. ATP + Pyruvate + HCO3- <=> ADP + Orthophosphate + Oxaloacetate (R00344, EC 6.4.1.1). Catalysed by pyruvate carboxylase: Q2T90_10755.
Acetyl-CoA => Malonyl-CoA. ATP + Acetyl-CoA + HCO3- <=> ADP + Orthophosphate + Malonyl-CoA (R00742, EC 6.4.1.2). Catalysed by acetyl-CoA carboxylase, biotin carboxylase subunit: accC (Q2T90_00885), Q2T90_01240; acetyl-CoA carboxylase carboxyl transferase subunit alpha: Q2T90_01650; acetyl-CoA carboxylase carboxyl transferase subunit beta: accD (Q2T90_01655); acetyl-CoA carboxylase biotin carboxyl carrier protein: accB (Q2T90_00890), accB (Q2T90_01245).
Acetyl-CoA => alpha-Isopropylmalate. alpha-Isopropylmalate + CoA <=> Acetyl-CoA + 3-Methyl-2-oxobutanoic acid + H2O (R01213, EC 2.3.3.13). Catalysed by 2-isopropylmalate synthase: Q2T90_03020.
(R)-Lactate <=> Pyruvate. (R)-Lactate + NAD+ <=> Pyruvate + NADH + H+ (R00704, EC 1.1.1.28). Catalysed by D-lactate dehydrogenase: Q2T90_05040.
Oxaloacetate <=> Phosphoenolpyruvate. ATP + Oxaloacetate <=> ADP + Phosphoenolpyruvate + CO2 (R00341, EC 4.1.1.49). Catalysed by phosphoenolpyruvate carboxykinase (ATP): pckA (Q2T90_02040).
Phosphoenolpyruvate => Pyruvate. Nucleoside triphosphate + Pyruvate <=> NDP + Phosphoenolpyruvate (R02320, EC 2.7.1.40). Catalysed by pyruvate kinase: pyk.
(S)-Malate <=> Fumarate. (S)-Malate <=> Fumarate + H2O (R01082, EC 4.2.1.2). Catalysed by fumarate hydratase, class II: fumC (Q2T90_02220).
(S)-Malate <=> Oxaloacetate. (S)-Malate + FAD <=> Oxaloacetate + FADH2 (R01257, EC 1.1.5.4). Catalysed by malate dehydrogenase (quinone): mqo (Q2T90_04380), lqo (Q2T90_05390).
(S)-Lactate <=> Pyruvate. (S)-Lactate + NAD+ <=> Pyruvate + NADH + H+ (R00703, EC 1.1.1.27). Catalysed by L-lactate dehydrogenase: Q2T90_05120.
(S)-Lactate <=> (R)-Lactate (R01450, EC 5.1.2.1). Catalysed by lactate racemase: larA (Q2T90_08315).
Acetaldehyde <=> Acetate. Acetaldehyde + NAD+ + H2O <=> Acetate + NADH + H+ (R00710, EC 1.2.1.3). Catalysed by aldehyde dehydrogenase (NAD+): Q2T90_03335, Q2T90_05030.
(R)-S-Lactoylglutathione => (R)-Lactate. (R)-S-Lactoylglutathione + H2O <=> Glutathione + (R)-Lactate (R01736, EC 3.1.2.6). Catalysed by hydroxyacylglutathione hydrolase: Q2T90_00960.
Methylglyoxal => Pyruvate. Methylglyoxal + NAD+ + H2O <=> Pyruvate + NADH + H+ (R00203, EC 1.2.1.22). Catalysed by lactaldehyde dehydrogenase / glycolaldehyde dehydrogenase: aldA (Q2T90_05010).
(S)-Lactaldehyde => (S)-Lactate. (S)-Lactaldehyde + NAD+ + H2O <=> (S)-Lactate + NADH + H+ (R01446, EC 1.2.1.22). Catalysed by lactaldehyde dehydrogenase / glycolaldehyde dehydrogenase: aldA.

Modules complete in this genome
Phosphate acetyltransferase-acetate kinase pathway, acetyl-CoA => acetate (M00579)
Pyruvate oxidation, pyruvate => acetyl-CoA (M00307)
